Propanoyl-CoA degradation in Hydrogenophilus thermoluteolus

Class: Metabolic intermediate metabolism. Proteins placed by automatic annotation (unreviewed entries).

Sub-pathway: succinyl-CoA from propanoyl-CoA
Step 1 of 3: propionyl-CoA carboxylase (EC 6.4.1.3). Genes: HPTL_0244 (A0A2Z6DVP4)
  propanoyl-CoA + hydrogencarbonate + ATP = (S)-methylmalonyl-CoA + ADP + phosphate + H(+) [RHEA:23720]
